A KEGG organism pathway
Organism: Dermochelys coriacea (leatherback sea turtle) (Eukaryotes > Animals > Reptiles > Testudines)
Genes are placed on KEGG's reference pathway by orthology. The organism may not use every step.

Interactions and regulation (reference wiring, genes placed by orthology)
  ATM activates CHEK2 and TP53 by phosphorylation.
  CHEK2 activates TP53 by phosphorylation.
  TP53 activates MDM2.
  TP53 induces expression of CDKN1A/119858218 [CDKN1A], SFN, RPRM, GADD45B/GADD45G/GADD45A, GTSE1, FAS, PIDD1, 119848738 [TNFRSF10A_B], 119847077 [BAX]/119847078 [BAX], PMAIP1, EI24, SHISA5, ZMAT3, IGFBP3, SERPINE1, ADGRB1, CD82, THBS1, SERPINB5, DDB2, RRM2B/RRM2, SESN1 group (SESN1, SESN3, SESN2, 119861297 [SESN1_3]), PTEN, TSC2, STEAP3, MDM2, COP1, RCHY1, CCNG1/CCNG2, PPM1D, TP73, SIVA1 and AIFM2.
  SFN inhibits the complex of CDK1 + CCNB1/CCNB2.
  CDKN1A/119858218 [CDKN1A] inhibits the complex of CDK4/CDK6 + CCND1/CCND2/CCND3 and the complex of CDK2 + CCNE1/CCNE2.
  GADD45B/GADD45G/GADD45A inhibits the complex of CDK1 + CCNB1/CCNB2.
  119848738 [TNFRSF10A_B] acts indirectly on 119863520 [CASP8]/119863564 [CASP8].
  119863520 [CASP8]/119863564 [CASP8] activates CASP3.
  SIVA1 inhibits BCL2L1 and BCL2.
  BCL2 inhibits 119847077 [BAX]/119847078 [BAX].
  BCL2L1 inhibits 119847077 [BAX]/119847078 [BAX].
  IGFBP3 inhibits IGF1.
  ATR activates CHEK1 and TP53 by phosphorylation.
  CHEK1 activates TP53 by phosphorylation.
  BID acts indirectly on 119863580 [CYC].
  119863580 [CYC] activates CASP9.
  CASP9 activates CASP3.
  APAF1 activates CASP9.
  MDM4 activates MDM2.
  MDM4 inhibits TP53.
  PPP1R13L inhibits TP53.

Genes
  PTEN (119859041): phosphatidylinositol 3,4,5-trisphosphate 3-phosphatase and dual-specificity protein phosphatase PTEN isoform X1 [K01110; EC 3.1.3.16, 3.1.3.48, 3.1.3.67]
  APAF1 (119850062): LOW QUALITY PROTEIN: apoptotic protease-activating factor 1 [K02084]
  CDK1 (119859423): cyclin-dependent kinase 1 [K02087; EC 2.7.11.22, 2.7.11.23]
  CDK4 (119845815): cyclin-dependent kinase 4 isoform X1 [K02089; EC 2.7.11.22]
  CDK6 (119850458): cyclin-dependent kinase 6 [K02091; EC 2.7.11.22]
  119847077: apoptosis regulator BAX [K02159]
  119847078: apoptosis regulator BAX [K02159]
  BCL2 (119851560): apoptosis regulator Bcl-2 isoform X1 [K02161]
  CASP3 (119854273): caspase-3 [K02187; EC 3.4.22.56]
  CDK2 (119845683): cyclin-dependent kinase 2 [K02206; EC 2.7.11.22]
  CHEK1 (119846783): LOW QUALITY PROTEIN: serine/threonine-protein kinase Chk1 [K02216; EC 2.7.11.1]
  SERPINE1 (119849330): plasminogen activator inhibitor 1 [K03982]
  FAS (119858224): tumor necrosis factor receptor superfamily member 6 isoform X1 [K04390]
  119863520: caspase-8-like isoform X1 [K04398; EC 3.4.22.61]
  119863564: caspase-8-like isoform X2 [K04398; EC 3.4.22.61]
  CASP9 (119845038): caspase-9 isoform X1 [K04399; EC 3.4.22.62]
  GADD45B (119848502): growth arrest and DNA damage-inducible protein GADD45 beta [K04402]
  GADD45G (119855877): growth arrest and DNA damage-inducible protein GADD45 gamma [K04402]
  GADD45A (119860113): growth arrest and DNA damage-inducible protein GADD45 alpha isoform X1 [K04402]
  TP53 (119849273): cellular tumor antigen p53 [K04451]
  CCND1 (119858104): G1/S-specific cyclin-D1 [K04503]
  BCL2L1 (119841583): bcl-2-like protein 1 [K04570]
  ADGRB1 (119852161): adhesion G protein-coupled receptor B1 isoform X1 [K04596]
  119848738: tumor necrosis factor receptor superfamily member 10A-like isoform X4 [K04722]
  BID (119859706): BH3-interacting domain death agonist [K04726]
  ATM (119860957): LOW QUALITY PROTEIN: serine-protein kinase ATM [K04728; EC 2.7.11.1]
  IGF1 (119863689): insulin-like growth factor I [K05459]
  CCNB1 (119855475): G2/mitotic-specific cyclin-B1 [K05868]
  CD82 (119857712): CD82 antigen [K06509]
  CDKN1A (119846253): cyclin-dependent kinase inhibitor 1A [K06625]
  119858218: cyclin-dependent kinase inhibitor 1A [K06625]
  CCNE1 (119841459): G1/S-specific cyclin-E1 [K06626]
  CCNE2 (119850820): G1/S-specific cyclin-E2 isoform X2 [K06626]
  ATR (119861809): serine/threonine-protein kinase ATR isoform X1 [K06640; EC 2.7.11.1]
  CHEK2 (119843583): serine/threonine-protein kinase Chk2 isoform X1 [K06641; EC 2.7.11.1]
  MDM2 (119845581): E3 ubiquitin-protein ligase Mdm2 isoform X1 [K06643; EC 2.3.2.27]
  SFN (119845383): stratifin [K06644]
  TSC2 (119862521): tuberin isoform X3 [K07207]
  119863580: cytochrome c [K08738]
  MDM4 (119846555): protein Mdm4 isoform X1 [K10127]
  RPRM (119863530): reprimo, TP53-dependent G2 arrest mediator candidate [K10128]
  GTSE1 (119849826): G-2 and S-phase expressed protein 1 [K10129]
  PIDD1 (119857881): leucine-rich repeats and death domain-containing protein [K10130]
  PMAIP1 (119856415): phorbol-12-myristate-13-acetate-induced protein 1 [K10131]
  EI24 (119846756): etoposide-induced 2.4 mRNA [K10134]
  SHISA5 (119858791): protein shisa-5 [K10135]
  ZMAT3 (119861860): zinc finger, matrin type 3 [K10137]
  IGFBP3 (119851932): insulin-like growth factor-binding protein 3 [K10138]
  SERPINB5 (119850513): serpin B5 [K10139]
  DDB2 (119857834): DNA damage-binding protein 2 isoform X4 [K10140]
  SESN1 (119853433): sestrin 1/3 [K10141]
  SESN3 (119855245): sestrin 1/3 [K10141]
  119861297: sestrin 1/3 [K10141]
  STEAP3 (119863399): metalloreductase STEAP3 [K10142; EC 1.16.1.-]
  COP1 (119859774): E3 ubiquitin-protein ligase COP1 isoform X1 [K10143; EC 2.3.2.27]
  RCHY1 (119854247): RING finger and CHY zinc finger domain-containing protein 1 isoform X2 [K10144; EC 2.3.2.27]
  CCNG1 (119860578): cyclin G1 [K10145]
  CCNG2 (119855203): cyclin G2 [K10146]
  PPM1D (119844500): protein phosphatase 1D [K10147; EC 3.1.3.16]
  TP73 (119844993): tumor protein p73 isoform X1 [K10148]
  CCND2 (119859464): G1/S-specific cyclin-D2 [K10151]
  CCND3 (119846188): G1/S-specific cyclin-D3 [K10152]
  RRM2B (119851114): ribonucleoside-diphosphate reductase subunit M2 B isoform X4 [K10808; EC 1.17.4.1]
  RRM2 (119853897): ribonucleoside-diphosphate reductase subunit M2 [K10808; EC 1.17.4.1]
  THBS1 (119857170): thrombospondin 1 [K16857]
  GORAB (119860572): RAB6-interacting Golgin [K19748]
  SESN2 (119845322): sestrin 2 [K20394]
  CCNB2 (119863023): G2/mitotic-specific cyclin-B2 [K21770]
  SIVA1 (119857945): apoptosis regulatory protein Siva [K22744]
  AIFM2 (119858934): apoptosis-inducing factor 2 [K22745]
  PPP1R13L (119847478): RelA-associated inhibitor [K27356]

The pathway described above: p53 signaling pathway - Dermochelys coriacea (leatherback sea turtle)
KEGG pathway dcc04115
Class: Cellular Processes > Cell growth and death
